AMP biosynthesis via salvage pathway in Helicobacter winghamensis

Class: Purine metabolism. Proteins placed by automatic annotation (unreviewed entries).

Sub-pathway: AMP from ADP
Step 1 of 1: adenylate kinase (EC 2.7.4.3). Genes: adk (BCM31_06075, A0A2N3PLK8)
  AMP + ATP = 2 ADP [RHEA:12973]

Sub-pathway: AMP from adenine
Step 1 of 1: adenine phosphoribosyltransferase (EC 2.4.2.7). Genes: apt (BCM31_02795, A0A2N3PI03)
  AMP + diphosphate = 5-phospho-alpha-D-ribose 1-diphosphate + adenine [RHEA:16609]
